One subsystem of 451644.16 (emmamglass/ProbioticsAndWomensHealth), a genome-scale metabolic model of Mycolicibacterium senegalense: 43 reactions and 106 genes.
The model file names no subsystems; reactions are grouped by the subsystem or pathway that their identifiers have in BiGG, VMH, KEGG or MetaCyc, so a group may be only a fragment of its pathway.
Gene identifiers with a prefix, such as mmar:MODMU_1763, appear to be sequence matches in KEGG and can belong to other species.

1. (3R)-3-Hydroxypalmitoyl-[acyl-carrier-protein]:NADP+ oxidoreductase, EC 1.1.1.100, 2.3.1.85, 2.3.1.86
   NADP + R-3-hydroxypalmitoyl-acyl-carrierprotein- + 2 H+ <=> NADPH + 3-oxohexadecanoyl-acp  (cytosol)
   Genes: mmar:MODMU_1763 or myv:G155_10750 or myv:G155_22760 or myv:G155_01120 or mvz:myaer102_46110 or ndk:I601_0570 or mdn:JT25_008925 or cvt:B843_03170 or rul:UC8_13170 or myv:G155_02640 or myv:G155_10625 or tbi:Tbis_2524 or erz:ER308_18280 or mfj:MFLOJ_07270 or mgro:FZ046_26285 or anh:A6F65_02134 or pyg:AWM70_19180 or myv:G155_26330 or sacg:FDZ84_06455 or myv:G155_20325 or myv:G155_05125 or deu:DBW_1820 or cnc:CNE_1c07490 or myn:MyAD_02420 or rrs:RoseRS_4552 or pmad:BAY61_29100 or rer:RER_50700 or amn:RAM_07280 or ndk:I601_3219 or dwd:DSCW_59060 or shv:AAT16_01780 or ddr:Deide_05550 or myv:G155_20790 or ali:AZOLI_p40401 or mkr:MKOR_21940 or cthm:CFE_0983 or coh:EAV92_18550 or mei:Msip34_2478 or myv:G155_18785 or csz:CSSP291_06355 or myv:G155_04190 or hht:F506_02660 or myv:G155_01485 or mkn:MKAN_15770 or mav:MAV_2709 or salt:AO058_12060 or myv:G155_20720 or myv:G155_09905 or rer:RER_51740 or dwd:DSCW_59070 or jeo:JMA_08720 or amd:AMED_4941 or acti:UA75_22775 or dex:HWD60_05625 or noy:EXE57_01545 or pko:PKOR_18575 or pact:CA264_05480 or rbar:AWN76_000025

2. 3-oxoacyl-[acyl-carrier-protein] synthase, EC 2.3.1.179, 2.3.1.180, 2.3.1.41
   Malonyl-acyl-carrierprotein- + Myristoyl-ACP <=> ACP + CO2 + 3-oxohexadecanoyl-acp  (cytosol)
   Genes: cvt:B843_03170 or mtj:J112_20430 or myv:G155_20325 or msm:MSMEG_1204 or pfla:Pflav_056890

3. Acetoacetyl-[Acyl-Carrier Protein] Synthase, EC 2.3.1.179, 2.3.1.180, 2.3.1.41
   Acetyl-ACP + Malonyl-acyl-carrierprotein- <=> CO2 + Acetoacetyl-ACP + ACP  (cytosol)
   Genes: cvt:B843_03170 or mtj:J112_20430 or myv:G155_20325 or msm:MSMEG_1204 or pfla:Pflav_056890

4. (3R)-3-Hydroxybutanoyl-[acyl-carrier protein]:NADP+ oxidoreductase, EC 1.1.1.100, 2.3.1.85, 2.3.1.86
   (R)-3-Hydroxybutanoyl-[acyl-carrier protein] + NADP <=> Acetoacetyl-ACP + NADPH  (cytosol)
   Genes: mmar:MODMU_1763 or myv:G155_10750 or myv:G155_22760 or myv:G155_01120 or mvz:myaer102_46110 or ndk:I601_0570 or mdn:JT25_008925 or cvt:B843_03170 or rul:UC8_13170 or myv:G155_02640 or myv:G155_10625 or tbi:Tbis_2524 or erz:ER308_18280 or mfj:MFLOJ_07270 or mgro:FZ046_26285 or anh:A6F65_02134 or pyg:AWM70_19180 or myv:G155_26330 or sacg:FDZ84_06455 or myv:G155_20325 or myv:G155_05125 or deu:DBW_1820 or cnc:CNE_1c07490 or myn:MyAD_02420 or rrs:RoseRS_4552 or pmad:BAY61_29100 or rer:RER_50700 or amn:RAM_07280 or ndk:I601_3219 or dwd:DSCW_59060 or shv:AAT16_01780 or ddr:Deide_05550 or myv:G155_20790 or ali:AZOLI_p40401 or mkr:MKOR_21940 or cthm:CFE_0983 or coh:EAV92_18550 or mei:Msip34_2478 or myv:G155_18785 or csz:CSSP291_06355 or myv:G155_04190 or hht:F506_02660 or myv:G155_01485 or mkn:MKAN_15770 or mav:MAV_2709 or salt:AO058_12060 or myv:G155_20720 or myv:G155_09905 or rer:RER_51740 or dwd:DSCW_59070 or jeo:JMA_08720 or amd:AMED_4941 or acti:UA75_22775 or dex:HWD60_05625 or noy:EXE57_01545 or pko:PKOR_18575 or pact:CA264_05480 or rbar:AWN76_000025

5. 3-Oxoacyl-[Acyl-Carrier-Protein] Synthase Homolog, EC 2.3.1.-, 2.3.1.179, 2.3.1.41
   H+ + hexadecanoyl-acp + Malonyl-acyl-carrierprotein- <=> 3-Oxostearoyl-[acp] + CO2 + ACP  (cytosol)
   Genes: cvt:B843_03170 or mtj:J112_20430 or myv:G155_20325 or msm:MSMEG_1204 or pfla:Pflav_056890

6. Beta-Ketoacyl-Acp Synthetase, EC 2.3.1.179, 2.3.1.180, 2.3.1.41
   Dodecanoyl-ACP + Malonyl-acyl-carrierprotein- <=> CO2 + 3-oxotetradecanoyl-acp + ACP  (cytosol)
   Genes: cvt:B843_03170 or mtj:J112_20430 or myv:G155_20325 or msm:MSMEG_1204 or pfla:Pflav_056890

7. 3-Oxo-Meristoyl-[Acyl-Carrier Protein] Reductase, EC 1.1.1.100, 2.3.1.85, 2.3.1.86
   HMA + NADP <=> 3-oxotetradecanoyl-acp + NADPH  (cytosol)
   Genes: mmar:MODMU_1763 or myv:G155_10750 or myv:G155_22760 or myv:G155_01120 or mvz:myaer102_46110 or ndk:I601_0570 or mdn:JT25_008925 or cvt:B843_03170 or rul:UC8_13170 or myv:G155_02640 or myv:G155_10625 or tbi:Tbis_2524 or erz:ER308_18280 or mfj:MFLOJ_07270 or mgro:FZ046_26285 or anh:A6F65_02134 or pyg:AWM70_19180 or myv:G155_26330 or sacg:FDZ84_06455 or myv:G155_20325 or myv:G155_05125 or deu:DBW_1820 or cnc:CNE_1c07490 or myn:MyAD_02420 or rrs:RoseRS_4552 or pmad:BAY61_29100 or rer:RER_50700 or amn:RAM_07280 or ndk:I601_3219 or dwd:DSCW_59060 or shv:AAT16_01780 or ddr:Deide_05550 or myv:G155_20790 or ali:AZOLI_p40401 or mkr:MKOR_21940 or cthm:CFE_0983 or coh:EAV92_18550 or mei:Msip34_2478 or myv:G155_18785 or csz:CSSP291_06355 or myv:G155_04190 or hht:F506_02660 or myv:G155_01485 or mkn:MKAN_15770 or mav:MAV_2709 or salt:AO058_12060 or myv:G155_20720 or myv:G155_09905 or rer:RER_51740 or dwd:DSCW_59070 or jeo:JMA_08720 or amd:AMED_4941 or acti:UA75_22775 or dex:HWD60_05625 or noy:EXE57_01545 or pko:PKOR_18575 or pact:CA264_05480 or rbar:AWN76_000025

8. 3-oxo-dodecanoyl-[acyl-carrier protein] synthase, EC 2.3.1.179, 2.3.1.180, 2.3.1.41
   Decanoyl-ACP + Malonyl-acyl-carrierprotein- <=> CO2 + 3-oxododecanoyl-acp + ACP  (cytosol)
   Genes: cvt:B843_03170 or mtj:J112_20430 or myv:G155_20325 or msm:MSMEG_1204 or pfla:Pflav_056890

9. 3-Oxo-Dodecanoyl-[Acyl-Carrier Protein] Reductase, EC 1.1.1.100, 2.3.1.85, 2.3.1.86
   D-3-Hydroxydodecanoyl-[acp] + NADP <=> 3-oxododecanoyl-acp + NADPH  (cytosol)
   Genes: mmar:MODMU_1763 or myv:G155_10750 or myv:G155_22760 or myv:G155_01120 or mvz:myaer102_46110 or ndk:I601_0570 or mdn:JT25_008925 or cvt:B843_03170 or rul:UC8_13170 or myv:G155_02640 or myv:G155_10625 or tbi:Tbis_2524 or erz:ER308_18280 or mfj:MFLOJ_07270 or mgro:FZ046_26285 or anh:A6F65_02134 or pyg:AWM70_19180 or myv:G155_26330 or sacg:FDZ84_06455 or myv:G155_20325 or myv:G155_05125 or deu:DBW_1820 or cnc:CNE_1c07490 or myn:MyAD_02420 or rrs:RoseRS_4552 or pmad:BAY61_29100 or rer:RER_50700 or amn:RAM_07280 or ndk:I601_3219 or dwd:DSCW_59060 or shv:AAT16_01780 or ddr:Deide_05550 or myv:G155_20790 or ali:AZOLI_p40401 or mkr:MKOR_21940 or cthm:CFE_0983 or coh:EAV92_18550 or mei:Msip34_2478 or myv:G155_18785 or csz:CSSP291_06355 or myv:G155_04190 or hht:F506_02660 or myv:G155_01485 or mkn:MKAN_15770 or mav:MAV_2709 or salt:AO058_12060 or myv:G155_20720 or myv:G155_09905 or rer:RER_51740 or dwd:DSCW_59070 or jeo:JMA_08720 or amd:AMED_4941 or acti:UA75_22775 or dex:HWD60_05625 or noy:EXE57_01545 or pko:PKOR_18575 or pact:CA264_05480 or rbar:AWN76_000025

10. FabD, EC 2.3.1.39, 2.3.1.85, 2.3.1.86
   H+ + Malonyl-CoA + ACP <=> CoA + Malonyl-acyl-carrierprotein-  (cytosol)
   Genes: cvt:B843_03170 or myv:G155_06935 or myv:G155_20325 or mft:XA26_37910

11. 3-oxo-decanoyl-[acyl-carrier protein] synthase, EC 2.3.1.179, 2.3.1.180, 2.3.1.41
   Octanoyl-ACP + Malonyl-acyl-carrierprotein- <=> CO2 + 3-oxodecanoyl-acp + ACP  (cytosol)
   Genes: cvt:B843_03170 or mtj:J112_20430 or myv:G155_20325 or msm:MSMEG_1204 or pfla:Pflav_056890

12. (3R)-3-Hydroxydecanoyl-[acyl-carrier-protein]:NADP+ oxidoreductase, EC 1.1.1.100, 2.3.1.85, 2.3.1.86
   (R)-3-Hydroxydecanoyl-[acyl-carrier protein] + NADP <=> 3-oxodecanoyl-acp + NADPH + H+  (cytosol)
   Genes: mmar:MODMU_1763 or myv:G155_10750 or myv:G155_22760 or myv:G155_01120 or mvz:myaer102_46110 or ndk:I601_0570 or mdn:JT25_008925 or cvt:B843_03170 or rul:UC8_13170 or myv:G155_02640 or myv:G155_10625 or tbi:Tbis_2524 or erz:ER308_18280 or mfj:MFLOJ_07270 or mgro:FZ046_26285 or anh:A6F65_02134 or pyg:AWM70_19180 or myv:G155_26330 or sacg:FDZ84_06455 or myv:G155_20325 or myv:G155_05125 or deu:DBW_1820 or cnc:CNE_1c07490 or myn:MyAD_02420 or rrs:RoseRS_4552 or pmad:BAY61_29100 or rer:RER_50700 or amn:RAM_07280 or ndk:I601_3219 or dwd:DSCW_59060 or shv:AAT16_01780 or ddr:Deide_05550 or myv:G155_20790 or ali:AZOLI_p40401 or mkr:MKOR_21940 or cthm:CFE_0983 or coh:EAV92_18550 or mei:Msip34_2478 or myv:G155_18785 or csz:CSSP291_06355 or myv:G155_04190 or hht:F506_02660 or myv:G155_01485 or mkn:MKAN_15770 or mav:MAV_2709 or salt:AO058_12060 or myv:G155_20720 or myv:G155_09905 or rer:RER_51740 or dwd:DSCW_59070 or jeo:JMA_08720 or amd:AMED_4941 or acti:UA75_22775 or dex:HWD60_05625 or noy:EXE57_01545 or pko:PKOR_18575 or pact:CA264_05480 or rbar:AWN76_000025

13. 3-oxoacyl-[acyl-carrier-protein] synthase III, beta-ketoacyl-ACP synthase III / 3-ketoacyl-acyl carrier protein synthase III (KAS III), EC 2.3.1.179, 2.3.1.180, 2.3.1.38
   Acetyl-CoA + ACP <=> CoA + Acetyl-ACP  (cytosol)
   Genes: cvt:B843_03170 or myv:G155_20325

14. 3-oxo-hexanoyl-[acyl-carrier protein] synthase, EC 2.3.1.179, 2.3.1.180, 2.3.1.41
   Butyryl-ACP + Malonyl-acyl-carrierprotein- <=> CO2 + 3-Oxohexanoyl-[acp] + ACP  (cytosol)
   Genes: cvt:B843_03170 or mtj:J112_20430 or myv:G155_20325 or msm:MSMEG_1204 or pfla:Pflav_056890

15. 3-Hydroxyhexanoyl-[Acyl-Carrier Protein] Reductase, EC 1.1.1.100, 2.3.1.85, 2.3.1.86
   D-3-Hydroxyhexanoyl-[acp] + NADP <=> 3-Oxohexanoyl-[acp] + NADPH  (cytosol)
   Genes: mmar:MODMU_1763 or myv:G155_10750 or myv:G155_22760 or myv:G155_01120 or mvz:myaer102_46110 or ndk:I601_0570 or mdn:JT25_008925 or cvt:B843_03170 or rul:UC8_13170 or myv:G155_02640 or myv:G155_10625 or tbi:Tbis_2524 or erz:ER308_18280 or mfj:MFLOJ_07270 or mgro:FZ046_26285 or anh:A6F65_02134 or pyg:AWM70_19180 or myv:G155_26330 or sacg:FDZ84_06455 or myv:G155_20325 or myv:G155_05125 or deu:DBW_1820 or cnc:CNE_1c07490 or myn:MyAD_02420 or rrs:RoseRS_4552 or pmad:BAY61_29100 or rer:RER_50700 or amn:RAM_07280 or ndk:I601_3219 or dwd:DSCW_59060 or shv:AAT16_01780 or ddr:Deide_05550 or myv:G155_20790 or ali:AZOLI_p40401 or mkr:MKOR_21940 or cthm:CFE_0983 or coh:EAV92_18550 or mei:Msip34_2478 or myv:G155_18785 or csz:CSSP291_06355 or myv:G155_04190 or hht:F506_02660 or myv:G155_01485 or mkn:MKAN_15770 or mav:MAV_2709 or salt:AO058_12060 or myv:G155_20720 or myv:G155_09905 or rer:RER_51740 or dwd:DSCW_59070 or jeo:JMA_08720 or amd:AMED_4941 or acti:UA75_22775 or dex:HWD60_05625 or noy:EXE57_01545 or pko:PKOR_18575 or pact:CA264_05480 or rbar:AWN76_000025

16. 3-oxo-octanoyl-[acyl-carrier protein] synthase, EC 2.3.1.179, 2.3.1.180, 2.3.1.41
   H+ + Hexanoyl-ACP + Malonyl-acyl-carrierprotein- <=> CO2 + 3-oxooctanoyl-acp + ACP  (cytosol)
   Genes: cvt:B843_03170 or mtj:J112_20430 or myv:G155_20325 or msm:MSMEG_1204 or pfla:Pflav_056890

17. (3R)-3-Hydroxyoctanoyl-[acyl-carrier-protein]:NADP+ oxidoreductase, EC 1.1.1.100, 2.3.1.85, 2.3.1.86
   (R)-3-Hydroxyoctanoyl-[acyl-carrier protein] + NADP <=> 3-oxooctanoyl-acp + NADPH + H+  (cytosol)
   Genes: mmar:MODMU_1763 or myv:G155_10750 or myv:G155_22760 or myv:G155_01120 or mvz:myaer102_46110 or ndk:I601_0570 or mdn:JT25_008925 or cvt:B843_03170 or rul:UC8_13170 or myv:G155_02640 or myv:G155_10625 or tbi:Tbis_2524 or erz:ER308_18280 or mfj:MFLOJ_07270 or mgro:FZ046_26285 or anh:A6F65_02134 or pyg:AWM70_19180 or myv:G155_26330 or sacg:FDZ84_06455 or myv:G155_20325 or myv:G155_05125 or deu:DBW_1820 or cnc:CNE_1c07490 or myn:MyAD_02420 or rrs:RoseRS_4552 or pmad:BAY61_29100 or rer:RER_50700 or amn:RAM_07280 or ndk:I601_3219 or dwd:DSCW_59060 or shv:AAT16_01780 or ddr:Deide_05550 or myv:G155_20790 or ali:AZOLI_p40401 or mkr:MKOR_21940 or cthm:CFE_0983 or coh:EAV92_18550 or mei:Msip34_2478 or myv:G155_18785 or csz:CSSP291_06355 or myv:G155_04190 or hht:F506_02660 or myv:G155_01485 or mkn:MKAN_15770 or mav:MAV_2709 or salt:AO058_12060 or myv:G155_20720 or myv:G155_09905 or rer:RER_51740 or dwd:DSCW_59070 or jeo:JMA_08720 or amd:AMED_4941 or acti:UA75_22775 or dex:HWD60_05625 or noy:EXE57_01545 or pko:PKOR_18575 or pact:CA264_05480 or rbar:AWN76_000025

18. Fatty-Acyl-Acp Hydrolase (N-C8:0), EC 3.1.2.-, 3.1.2.14
   H2O + Octanoyl-ACP <=> octanoate + H+ + ACP  (cytosol)
   Genes: ral:Rumal_2801

19. Fatty-Acyl-Acp Hydrolase (N-C10:0), EC 3.1.2.-, 3.1.2.14
   H2O + Decanoyl-ACP <=> Decanoate + H+ + ACP  (cytosol)
   Genes: ral:Rumal_2801

20. 3.1.2.21-RXN, EC 3.1.2.14
   H2O + Dodecanoyl-ACP <=> ddca + H+ + ACP  (cytosol)
   Genes: ral:Rumal_2801

21. C-acyltransferase(decarboxylating, oxoacyl- and enoyl-reducing), EC 1.3.1.9, 2.3.1.86
   Myristoyl-ACP + NAD <=> (2E)-Tetradecenoyl-[acp] + NADH + 2 H+  (cytosol)
   Genes: ami:Amir_4851 or cvt:B843_03170 or myv:G155_20325

22. C-acyltransferase(decarboxylating, oxoacyl- and enoyl-reducing and, EC 1.3.1.10, 2.3.1.85
   NADP + Myristoyl-ACP <=> NADPH + 2 H+ + (2E)-Tetradecenoyl-[acp]  (cytosol)
   Genes: ami:Amir_4851

23. Fatty-Acid Synthase, EC 2.3.1.85, 2.3.1.86, 4.2.1.59
   HMA <=> H2O + (2E)-Tetradecenoyl-[acp]  (cytosol)
   Genes: cvt:B843_03170 or myv:G155_20325 or ote:Oter_4016

24. Acyl-Coenzyme A Ligase, EC 6.2.1.3
   ATP + CoA + Palmitate => PPi + AMP + H+ + Palmitoyl-CoA  (cytosol)
   Genes: bxe:Bxe_C0318 or mft:XA26_42690 or azm:DM194_20050 or ccr:CC_0966 or nsn:EXE58_12615 or mnv:MNVI_19610 or noz:DMB37_13105 or mft:XA26_02090 or bli:BL01325 or myv:G155_10610 or mpt:Mpe_A2687 or pdr:H681_12310 or samy:DB32_002852 or pset:THL1_3625 or mft:XA26_37020 or mbd:MEBOL_006514 or rop:ROP_23640 or bmet:BMMGA3_02465 or sanw:G7063_08265 or dov:DSCO28_25990 or nno:NONO_c38320 or cai:Caci_4379 or bri:FDF13_10480 or ccx:COCOR_03100 or hau:Haur_1884 or vei:Veis_3874 or axe:P40_16245 or mva:Mvan_0943 or myo:OEM_14450 or acj:ACAM_1430 or aoi:AORI_6599 or mpa:MAP_3601 or bbh:BN112_2778 or halm:FCF25_08255

25. ACCOACr, EC 6.4.1.2
   ATP + Acetyl-CoA + H2CO3 => ADP + Phosphate + H+ + Malonyl-CoA  (cytosol)
   Genes: rbm:TEF_07015 or myv:G155_09180 or mft:XA26_41220 or meso:BSQ44_05430 or myv:G155_18585 or mft:XA26_19230

26. Fatty-Acid Synthase, EC 2.3.1.85, 2.3.1.86, 4.2.1.58
   (R)-3-Hydroxyoctanoyl-[acyl-carrier protein] <=> H2O + (2E)-Octenoyl-[acp]  (cytosol)
   Genes: cvt:B843_03170 or myv:G155_20325 or ote:Oter_4016

27. Enoyl-[Acyl-Carrier-Protein] Reductase (Nadph) (N-C8:0), EC 1.3.1.10, 1.3.1.39, 2.3.1.85
   (2E)-Octenoyl-[acp] + NADPH + H+ <=> Octanoyl-ACP + NADP  (cytosol)
   Genes: ami:Amir_4851

28. Trans Oct-2-Enoyl-[Acp] Reductase, EC 1.3.1.9, 2.3.1.86
   NAD + Octanoyl-ACP <=> NADH + H+ + (2E)-Octenoyl-[acp]  (cytosol)
   Genes: ami:Amir_4851 or cvt:B843_03170 or myv:G155_20325

29. Fatty-Acid Synthase, EC 2.3.1.85, 2.3.1.86, 4.2.1.58
   D-3-Hydroxyhexanoyl-[acp] <=> H2O + (2E)-Hexenoyl-[acp]  (cytosol)
   Genes: cvt:B843_03170 or myv:G155_20325 or ote:Oter_4016

30. Enoyl-[Acyl-Carrier-Protein] Reductase (Nadph) (N-C6:0), EC 1.3.1.10, 1.3.1.39, 2.3.1.85
   (2E)-Hexenoyl-[acp] + NADPH + H+ <=> Hexanoyl-ACP + NADP  (cytosol)
   Genes: ami:Amir_4851

31. Trans Hex-2-Enoyl-[Acp]-Reductase, EC 1.3.1.9, 2.3.1.86
   NAD + Hexanoyl-ACP <=> NADH + H+ + (2E)-Hexenoyl-[acp]  (cytosol)
   Genes: ami:Amir_4851 or cvt:B843_03170 or myv:G155_20325

32. Fatty-Acid Synthase, EC 2.3.1.85, 2.3.1.86, 4.2.1.61
   2 H+ + R-3-hydroxypalmitoyl-acyl-carrierprotein- <=> H2O + (2E)-Hexadecenoyl-[acp]  (cytosol)
   Genes: cvt:B843_03170 or myv:G155_20325 or ote:Oter_4016

33. Hexadecanoyl-[Acyl-Carrier Protein:Malonyl-Coa, EC 1.3.1.10, 2.3.1.85
   (2E)-Hexadecenoyl-[acp] + NADPH + H+ <=> hexadecanoyl-acp + NADP  (cytosol)
   Genes: ami:Amir_4851

34. 2enoyl-acp reductase (c16:0), EC 1.3.1.9, 2.3.1.86
   NAD + hexadecanoyl-acp <=> NADH + H+ + (2E)-Hexadecenoyl-[acp]  (cytosol)
   Genes: ami:Amir_4851 or cvt:B843_03170 or myv:G155_20325

35. Fatty-Acid Synthase, EC 2.3.1.85, 2.3.1.86, 4.2.1.58
   (R)-3-Hydroxydecanoyl-[acyl-carrier protein] <=> H2O + H+ + (2E)-Decenoyl-[acp]  (cytosol)
   Genes: cvt:B843_03170 or myv:G155_20325 or ote:Oter_4016

36. 2enoyl-acp reductase (c10:0), EC 1.3.1.9, 2.3.1.86
   Decanoyl-ACP + NAD <=> (2E)-Decenoyl-[acp] + NADH + 2 H+  (cytosol)
   Genes: ami:Amir_4851 or cvt:B843_03170 or myv:G155_20325

37. Enoyl-[Acyl-Carrier-Protein] Reductase (Nadph) (N-C10:0), EC 1.3.1.10, 2.3.1.85
   NADPH + 2 H+ + (2E)-Decenoyl-[acp] <=> NADP + Decanoyl-ACP  (cytosol)
   Genes: ami:Amir_4851

38. Crotonoyl-[Acyl-Carrier-Protein] Hydratase, EC 4.2.1.58
   (R)-3-Hydroxybutanoyl-[acyl-carrier protein] <=> H2O + But-2-enoyl-[acyl-carrier protein]  (cytosol)
   Genes: cvt:B843_03170 or myv:G155_20325 or ote:Oter_4016

39. 2enoyl-acp reductase (c4:0), EC 1.3.1.9, 2.3.1.86
   Butyryl-ACP + NAD <=> But-2-enoyl-[acyl-carrier protein] + NADH + 2 H+  (cytosol)
   Genes: ami:Amir_4851 or cvt:B843_03170 or myv:G155_20325

40. Enoyl-[Acyl-Carrier-Protein] Reductase (Nadph) (N-C4:0), EC 1.3.1.10
   NADPH + 2 H+ + But-2-enoyl-[acyl-carrier protein] <=> NADP + Butyryl-ACP  (cytosol)
   Genes: ami:Amir_4851

41. Fatty-Acid Synthase, EC 2.3.1.85, 2.3.1.86, 4.2.1.58
   D-3-Hydroxydodecanoyl-[acp] <=> H2O + (2E)-Dodecenoyl-[acp]  (cytosol)
   Genes: cvt:B843_03170 or myv:G155_20325 or ote:Oter_4016

42. Trans Dodec-2-Enoyl-[Acp] Reductase, EC 1.3.1.9, 2.3.1.86
   Dodecanoyl-ACP + NAD <=> (2E)-Dodecenoyl-[acp] + NADH + 2 H+  (cytosol)
   Genes: ami:Amir_4851 or cvt:B843_03170 or myv:G155_20325

43. Enoyl-[Acyl-Carrier-Protein] Reductase (Nadph) (N-C12:0), EC 1.3.1.10, 1.3.1.39, 2.3.1.85
   NADPH + 2 H+ + (2E)-Dodecenoyl-[acp] <=> NADP + Dodecanoyl-ACP  (cytosol)
   Genes: ami:Amir_4851

Genes: mmar:MODMU_1763, myv:G155_10750, myv:G155_22760, myv:G155_01120, mvz:myaer102_46110, ndk:I601_0570, mdn:JT25_008925, cvt:B843_03170, rul:UC8_13170, myv:G155_02640, myv:G155_10625, tbi:Tbis_2524, erz:ER308_18280, mfj:MFLOJ_07270, mgro:FZ046_26285, anh:A6F65_02134, pyg:AWM70_19180, myv:G155_26330, sacg:FDZ84_06455, myv:G155_20325, myv:G155_05125, deu:DBW_1820, cnc:CNE_1c07490, myn:MyAD_02420, rrs:RoseRS_4552, pmad:BAY61_29100, rer:RER_50700, amn:RAM_07280, ndk:I601_3219, dwd:DSCW_59060, shv:AAT16_01780, ddr:Deide_05550, myv:G155_20790, ali:AZOLI_p40401, mkr:MKOR_21940, cthm:CFE_0983, coh:EAV92_18550, mei:Msip34_2478, myv:G155_18785, csz:CSSP291_06355, myv:G155_04190, hht:F506_02660, myv:G155_01485, mkn:MKAN_15770, mav:MAV_2709, salt:AO058_12060, myv:G155_20720, myv:G155_09905, rer:RER_51740, dwd:DSCW_59070, jeo:JMA_08720, amd:AMED_4941, acti:UA75_22775, dex:HWD60_05625, noy:EXE57_01545, pko:PKOR_18575, pact:CA264_05480, rbar:AWN76_000025, ami:Amir_4851, bxe:Bxe_C0318, mft:XA26_42690, azm:DM194_20050, ccr:CC_0966, nsn:EXE58_12615, mnv:MNVI_19610, noz:DMB37_13105, mft:XA26_02090, bli:BL01325, myv:G155_10610, mpt:Mpe_A2687, pdr:H681_12310, samy:DB32_002852, pset:THL1_3625, mft:XA26_37020, mbd:MEBOL_006514, rop:ROP_23640, bmet:BMMGA3_02465, sanw:G7063_08265, dov:DSCO28_25990, nno:NONO_c38320, cai:Caci_4379, bri:FDF13_10480, ccx:COCOR_03100, hau:Haur_1884, vei:Veis_3874, axe:P40_16245, mva:Mvan_0943, myo:OEM_14450, acj:ACAM_1430, aoi:AORI_6599, mpa:MAP_3601, bbh:BN112_2778, halm:FCF25_08255, rbm:TEF_07015, myv:G155_09180, mft:XA26_41220, meso:BSQ44_05430, myv:G155_18585, mft:XA26_19230, mtj:J112_20430, msm:MSMEG_1204, pfla:Pflav_056890, ote:Oter_4016, myv:G155_06935, mft:XA26_37910, ral:Rumal_2801

Subsystem: Fatty acid biosynthesis